AGORA2 Lachnospiraceae nov ERR2221187: Nucleotide salvage pathway
Organism: Lachnospiraceae nov ERR2221187
4 reactions and 3 genes.
Reactions are grouped by the subsystem they have in other AGORA2 strains.

- Adenine + 5-Phospho-alpha-D-ribose 1-diphosphate => AMP + Diphosphate in the cytoplasm. Adenine Phosphoribosyltransferase (EC 2.4.2.7, 2.4.2.8), encoded by ERR2221187.contigs.RAST.CDS.2044.
- Guanine + 5-Phospho-alpha-D-ribose 1-diphosphate => GMP + Diphosphate in the cytoplasm. Guanine Phosphoribosyltransferase (EC 2.4.2.22, 2.4.2.7, 2.4.2.8), encoded by ERR2221187.contigs.RAST.CDS.2400.
- Hypoxanthine + 5-Phospho-alpha-D-ribose 1-diphosphate => IMP + Diphosphate in the cytoplasm. Hypoxanthine Phosphoribosyltransferase (Hypoxanthine) (EC 2.4.2.8), encoded by ERR2221187.contigs.RAST.CDS.2400.
- 5-Phospho-alpha-D-ribose 1-diphosphate + uracil => Diphosphate + UMP in the cytoplasm. uracil phosphoribosyltransferase (EC 2.4.2.9), encoded by ERR2221187.contigs.RAST.CDS.66 and unknown gene.

Genes: ERR2221187.contigs.RAST.CDS.2044, ERR2221187.contigs.RAST.CDS.2400, ERR2221187.contigs.RAST.CDS.66